Pathway: Pentose and glucuronate interconversions - Entomospira nematocerorum
KEGG pathway enem00040
Organism: Entomospira nematocerorum (Prokaryotes > Bacteria > Spirochaetota > Entomospira)
Derived from the reference map by orthology, which does not show that the pathway is active here.
Only part of this genome's gene assignments is listed here.
Class: Metabolism > Carbohydrate metabolism

Reactions:
* 2-Dehydro-3-deoxy-D-gluconate <=> (4S)-4,6-Dihydroxy-2,5-dioxohexanoate. 2-Dehydro-3-deoxy-D-gluconate + NAD+ <=> (4S)-4,6-Dihydroxy-2,5-dioxohexanoate + NADH + H+ (R01542, EC 1.1.1.127). Catalysed by 2-dehydro-3-deoxy-D-gluconate 5-dehydrogenase: kduD (PVA44_05620).
* D-Ribulose 5-phosphate <=> D-Xylulose 5-phosphate (R01529, EC 5.1.3.1). Catalysed by ribulose-phosphate 3-epimerase: rpe (PVA44_00950).
